Organism: Aspergillus indologenus CBS 114.80. Proteins placed by automatic annotation (unreviewed entries).

Member: 2-(3-amino-3-carboxypropyl)histidine synthase (EC 2.5.1.108). Genes: BP00DRAFT_428278 (A0A2V5HVP2)
  L-histidyl-[translation elongation factor 2] + S-adenosyl-L-methionine = 2-[(3S)-amino-3-carboxypropyl]-L-histidyl-[translation elongation factor 2] + S-methyl-5'-thioadenosine + H(+) [RHEA:36783]
Member: diphthine methyl ester synthase (EC 2.1.1.314). Genes: BP00DRAFT_399900 (A0A2V5I6I9)
  2-[(3S)-amino-3-carboxypropyl]-L-histidyl-[translation elongation factor 2] + 4 S-adenosyl-L-methionine = diphthine methyl ester-[translation elongation factor 2] + 4 S-adenosyl-L-homocysteine + 3 H(+) [RHEA:42652]
Member. Genes: BP00DRAFT_336067 (A0A2V5JF33)
  2 [3Fe-4S](0)-[protein] + 2 Fe(2+)-[Dph3] + NADH = 2 [4Fe-4S](1+)-[protein] + 2 [Dph3] + NAD(+) + H(+) [RHEA:71239]
  [3Fe-4S](1+)-[protein] + Fe(2+)-[Dph3] = [3Fe-4S](0)-[protein] + Fe(3+)-[Dph3] [RHEA:71235]
Other members. Genes: BP00DRAFT_489436 (A0A2V5HZE3), BP00DRAFT_309519 (A0A2V5J4N9)

Pathway: peptidyl-diphthamide biosynthesis (protein modification) in Aspergillus indologenus CBS 114.80.
